Protein biosynthesis > translation elongation > eEF2 mRNA-translocation factor activity > regulatory eEF2 diphthamide-modification > diphthine methyl ester synthase (DPH5)
Lactuca sativa, MapMan bin assignment (PLAZA 5.0)

Identifier: 17.5.2.2.5
Parent bin: Protein biosynthesis > translation elongation > eEF2 mRNA-translocation factor activity > regulatory eEF2 diphthamide-modification

Genes assigned to this bin (2):
- Lsat_1_v5_gn_2_8601
- Lsat_1_v5_gn_2_8681
